# External stimuli response > symbiont > lipid biosynthesis > palmitoyl-ACP thioesterase (FatM)

Organism: Carpinus fangiana
Source: MapMan bin assignment (PLAZA 5.0)

Genes assigned to this bin (1):
- Cfa015817

Identifier: 26.10.3.1
Parent bin: External stimuli response > symbiont > lipid biosynthesis
